Pathway: Starch and sucrose metabolism - Erwinia pyrifoliae DSM 12163
KEGG pathway epr00500
Organism: Erwinia pyrifoliae DSM 12163 (Prokaryotes > Bacteria > Enterobacteria > Erwinia)
The steps and any description are KEGG's general ones. This genome's genes are matched to them by orthology.
Class: Metabolism > Carbohydrate metabolism

## Glycogen biosynthesis, glucose-1P => glycogen/starch (module M00854, complete in this genome)
Step 1: D-Glucose 1-phosphate => UDP-glucose. UTP + D-Glucose 1-phosphate <=> Diphosphate + UDP-glucose (R00289, EC 2.7.7.9). Catalysed by UTP--glucose-1-phosphate uridylyltransferase: galF (EPYR_01491), galU (EPYR_01769).
Step 2: UDP-glucose => Amylose. Reaction R00292. No gene is listed for this step.
Step 3: From the substrate of step 1: D-Glucose 1-phosphate => ADP-glucose. ATP + D-Glucose 1-phosphate <=> Diphosphate + ADP-glucose (R00948, EC 2.7.7.27). Catalysed by glucose-1-phosphate adenylyltransferase: glgC (EPYR_03716).
Step 4: ADP-glucose => Amylose. ADP-glucose + Amylose <=> ADP + Amylose (R02421, EC 2.4.1.21). Catalysed by starch synthase: glgA (EPYR_03715).
Step 5: Amylose <=> Starch (R02110, EC 2.4.1.18). Catalysed by 1,4-alpha-glucan branching enzyme: glgB (EPYR_03718).

## Glycogen degradation, glycogen => glucose-6P (module M00855, complete in this genome)
Step 1: Starch => D-Glucose 1-phosphate. Starch + Orthophosphate <=> Amylose + D-Glucose 1-phosphate (R02111, EC 2.4.1.1). Catalysed by glycogen phosphorylase: malP (EPYR_03700); 4-alpha-glucanotransferase: malQ (EPYR_03699); glycogen debranching enzyme: glgX (EPYR_03717).
Step 2: D-Glucose 1-phosphate <=> D-Glucose 6-phosphate (R08639, EC 5.4.2.2). Catalysed by phosphoglucomutase: pgm (EPYR_02658).

## Further reactions
- D-Glucose => D-Glucose 6-phosphate. ATP + D-Glucose <=> ADP + D-Glucose 6-phosphate (R00299, EC 2.7.1.2). Catalysed by glucokinase: glk (EPYR_01239).
- alpha,alpha-Trehalose => D-Glucose. alpha,alpha-Trehalose + H2O <=> 2 D-Glucose (R00010, EC 3.2.1.28). Catalysed by alpha,alpha-trehalase: treA (EPYR_02175), treF (EPYR_03497).
- D-Glucose 6-phosphate <=> D-Fructose 6-phosphate (R00771, EC 5.3.1.9). Catalysed by glucose-6-phosphate isomerase: pgi (EPYR_03590).
- UDP-glucose + D-Glucose 6-phosphate => alpha,alpha'-Trehalose 6-phosphate. UDP-glucose + alpha-D-Glucose 6-phosphate <=> UDP + alpha,alpha'-Trehalose 6-phosphate (R02737, EC 2.4.1.15). Catalysed by trehalose 6-phosphate synthase: otsA (EPYR_01360), otsA (EPYR_01649).
- alpha,alpha'-Trehalose 6-phosphate => alpha,alpha-Trehalose. alpha,alpha'-Trehalose 6-phosphate + H2O <=> alpha,alpha-Trehalose + Orthophosphate (R02778, EC 3.1.3.12). Catalysed by trehalose 6-phosphate phosphatase: otsB (EPYR_01648).
- alpha,alpha-Trehalose => alpha,alpha'-Trehalose 6-phosphate. alpha,alpha-Trehalose + Protein N(pi)-phospho-L-histidine <=> alpha,alpha'-Trehalose 6-phosphate + Protein histidine (R02780, EC 2.7.1.201). Catalysed by sugar PTS system EIIA component: crr (EPYR_01218).
- Cellobiose => D-Glucose. Cellobiose + H2O <=> 2 D-Glucose (R00306, EC 3.2.1.21). Catalysed by beta-glucosidase: bglX (EPYR_02567).
- Cellobiose => 6-Phospho-beta-D-glucosyl-(1,4)-D-glucose. Protein N(pi)-phospho-L-histidine + Cellobiose <=> Protein histidine + 6-Phospho-beta-D-glucosyl-(1,4)-D-glucose (R11172, EC 2.7.1.205). Catalysed by cellobiose PTS system EIIA component: celC (EPYR_03369); cellobiose PTS system EIIB component: celA (EPYR_03367); cellobiose PTS system EIIC component: celB (EPYR_03368).
- 6-Phospho-beta-D-glucosyl-(1,4)-D-glucose => D-Glucose 6-phosphate + D-Glucose. 6-Phospho-beta-D-glucosyl-(1,4)-D-glucose + H2O <=> D-Glucose + D-Glucose 6-phosphate (R00839, EC 3.2.1.86). Catalysed by 6-phospho-beta-glucosidase: bglA (EPYR_03370).
- Cellodextrin => Cellobiose + D-Glucose. Cellodextrin + (n-2) H2O <=> (n-2) D-Glucose + Cellobiose (R02887, EC 3.2.1.21). Catalysed by beta-glucosidase: bglX.
- Starch <=> Dextrin + Maltose (R02112, EC 3.2.1.1). Catalysed by alpha-amylase: amyA (EPYR_01608).
- Maltose => Maltose 6'-phosphate. Protein N(pi)-phospho-L-histidine + Maltose <=> Protein histidine + Maltose 6'-phosphate (R04111, EC 2.7.1.208). Catalysed by sugar PTS system EIIA component: crr.
- Maltose => D-Glucose + Amylose. Amylose + n D-Glucose <=> n Maltose (R05196, EC 2.4.1.25). Catalysed by 4-alpha-glucanotransferase: malQ.
- Dextrin => D-Glucose. Dextrin + H2O <=> D-Glucose + Dextrin (R01791, EC 3.2.1.10). Catalysed by oligo-1,6-glucosidase: malL (EPYR_01851).
- Maltodextrin => Maltose. Maltodextrin + H2O <=> Maltose (R11262, EC 3.2.1.1). Catalysed by alpha-amylase: amyA.
- Sucrose => D-Glucose + D-Fructose. Sucrose + H2O <=> D-Fructose + D-Glucose (R00801, EC 3.2.1.10, 3.2.1.26). Catalysed by oligo-1,6-glucosidase: malL; beta-fructofuranosidase: scrB (EPYR_02118).
- D-Fructose => D-Fructose 6-phosphate. ATP + D-Fructose <=> ADP + D-Fructose 6-phosphate (R00760, EC 2.7.1.4). Catalysed by fructokinase: scrK (EPYR_02115).
- Sucrose => Sucrose 6-phosphate. Sucrose + Protein N(pi)-phospho-L-histidine <=> Sucrose 6-phosphate + Protein histidine (R00811, EC 2.7.1.211). Catalysed by sucrose PTS system EIIBCA or EIIBC component: scrA (EPYR_02117).
- Sucrose 6-phosphate => D-Fructose + D-Glucose 6-phosphate. Sucrose 6-phosphate + H2O <=> D-Fructose + D-Glucose 6-phosphate (R03921, EC 3.2.1.26). Catalysed by beta-fructofuranosidase: scrB.
- Isomaltose => D-Glucose. Isomaltose + H2O <=> alpha-D-Glucose + D-Glucose (R01718, EC 3.2.1.10). Catalysed by oligo-1,6-glucosidase: malL.
- UDP-glucose => Cellulose. UDP-glucose + Cellulose <=> UDP + Cellulose (R02889, EC 2.4.1.12). Catalysed by cellulose synthase (UDP-forming): bcsA (EPYR_03874).
- beta-D-Glucoside => D-Glucose. beta-D-Glucoside + H2O <=> D-Glucose + ROH (R03527, EC 3.2.1.21). Catalysed by beta-glucosidase: bglX.

## Modules complete in this genome
- Glycogen degradation, glycogen => glucose-6P (M00855)
- Glycogen biosynthesis, glucose-1P => glycogen/starch (M00854)
